Organism: Chimaeribacter coloradensis. Proteins placed by automatic annotation (unreviewed entries).

Sub-pathway: formate from pyruvate
Step 1 of 1: formate C-acetyltransferase (EC 2.3.1.54). Genes: pflB (CYR32_00570, A0A2N5ECL8)
  formate + acetyl-CoA = pyruvate + CoA [RHEA:11844]

Pathway: pyruvate fermentation (fermentation) in Chimaeribacter coloradensis.
